Acetyl-CoA biosynthesis in Legionella wadsworthii

Class: Metabolic intermediate biosynthesis. Proteins placed by automatic annotation (unreviewed entries).

Sub-pathway: acetyl-CoA from acetate
Step 1 of 2: acetate kinase (EC 2.7.2.1). Genes: ackA (NCTC11532_01462, A0A378LRD2)
  acetate + ATP = acetyl phosphate + ADP [RHEA:11352]
